TCA cycle in Ignavigranum ruoffiae CPL 242382-20

Genome GCF_023195815.2 (Bacilli); 3 of 16 orthologous groups present.

- SdhA, Succinate dehydrogenase, flavoprotein subunit (COG1053; EC 1.3.5.1): M0R79_RS07225 (WP_248415827.1, 477 aa), M0R79_RS07735 (WP_092571298.1, 811 aa)
  a quinone + succinate = fumarate + a quinol
- FumC, Fumarase hydratase, class II (COG0114; EC 4.2.1.2): M0R79_RS03090 (WP_248416484.1, 454 aa)
  (S)-malate = fumarate + H2O
- Mdh, Malate dehydrogenase (COG0039; EC 1.1.1.37): M0R79_RS08855 (WP_248417021.1, 316 aa)
  (S)-malate + NAD(+) = oxaloacetate + NADH + H(+)
Not found in this genome: GltA (COG0372), AcnA (COG1048), AcnB (COG1049), Icd (COG0538), IcdM (COG2838), LeuB (COG0473), SucA (COG0567), SucD (COG0074), SucC (COG0045), SdhB/FrdB (COG0479), TtdA (COG1951), FumA (COG1838), AllD (COG2055)
